RrC189_p5 targets
Raphanus raphanistrum, PlantRegMap

Method: promoter scan with the factor's binding motif, no further support

Genes with the motif in their promoter (208):
RrC10063_p1, RrC10175_p2, RrC10187_p1, RrC10220_p1, RrC10386_p1, RrC1054_p3, RrC10596_p1, RrC1061_p5, RrC10733_p2, RrC10792_p2, RrC10872_p1, RrC1095_p5, RrC10960_p2, RrC11078_p1, RrC1114_p4, RrC11770_p2, RrC11798_p2, RrC1181_p2, RrC11833_p1, RrC1186_p4, RrC12039_p1, RrC12138_p1, RrC12160_p1, RrC12304_p1, RrC1230_p1,
RrC12891_p2, RrC13044_p1, RrC131_p2, RrC13299_p1, RrC1333_p4, RrC1377_p4, RrC138_p4, RrC1415_p2, RrC14312_p1, RrC14519_p1, RrC14673_p1, RrC148_p9, RrC1507_p1, RrC15236_p1, RrC1539_p4, RrC15420_p1, RrC1565_p2, RrC15669_p2, RrC1566_p1, RrC15729_p1, RrC1575_p7, RrC1590_p4, RrC15980_p1, RrC1617_p4, RrC1660_p4,
RrC16734_p1, RrC170_p2, RrC170_p9, RrC1722_p2, RrC1733_p3, RrC17640_p1, RrC1767_p5, RrC18023_p1, RrC18475_p1, RrC18787_p1, RrC1886_p6, RrC18982_p1, RrC192_p3, RrC1930_p4, RrC1934_p4, RrC1959_p4, RrC19667_p1, RrC1973_p1, RrC19877_p1, RrC1987_p3, RrC20210_p1, RrC2049_p2, RrC20813_p2, RrC2101_p2, RrC2107_p2,
RrC21270_p1, RrC21391_p2, RrC21642_p1, RrC21811_p1, RrC2236_p4, RrC22500_p1, RrC22596_p1, RrC22682_p1, RrC2274_p1, RrC230_p5, RrC2316_p4, RrC23404_p1, RrC23687_p1, RrC2373_p2, RrC2373_p3, RrC2403_p4, RrC2403_p5, RrC243_p3, RrC24680_p1, RrC2497_p4, RrC25942_p1, RrC26244_p1, RrC2713_p2, RrC285_p8, RrC288_p1,
RrC293_p1, RrC2950_p1, RrC2977_p3, RrC3085_p1, RrC309_p5, RrC3100_p6, RrC312_p6, RrC3135_p3, RrC3154_p3, RrC323_p5, RrC3248_p5, RrC32759_p1, RrC3327_p2, RrC3328_p3, RrC3377_p2, RrC3411_p2, RrC344_p3, RrC34637_p1, RrC3472_p1, RrC3486_p1, RrC349_p5, RrC3531_p2, RrC353_p2, RrC3546_p4, RrC35513_p1,
RrC3567_p5, RrC3739_p3, RrC3750_p4, RrC394_p11, RrC39_p14, RrC41_p10, RrC4209_p1, RrC421_p4, RrC4290_p2, RrC4323_p1, RrC43718_p1, RrC4380_p1, RrC4533_p2, RrC45484_p1, RrC4589_p2, RrC4766_p6, RrC4821_p2, RrC483_p7, RrC4862_p1, RrC5003_p1, RrC5064_p1, RrC5115_p3, RrC5125_p1, RrC5167_p2, RrC5167_p3,
RrC5179_p3, RrC5260_p1, RrC5351_p1, RrC5434_p1, RrC5496_p1, RrC5591_p3, RrC5620_p2, RrC57311_p1, RrC5751_p2, RrC5827_p1, RrC5_p12, RrC6155_p2, RrC6179_p1, RrC636_p2, RrC6389_p1, RrC646_p7, RrC6610_p3, RrC6873_p3, RrC697_p1, RrC710_p4, RrC7182_p1, RrC7210_p2, RrC7225_p2, RrC7229_p2, RrC7328_p2,
RrC7335_p3, RrC738_p5, RrC7415_p1, RrC741_p3, RrC7432_p1, RrC7439_p1, RrC7497_p2, RrC7538_p3, RrC7638_p1, RrC7687_p2, RrC7687_p3, RrC7752_p2, RrC7793_p2, RrC785_p1, RrC7863_p3, RrC806_p4, RrC8376_p1, RrC845_p3, RrC86_p9, RrC8740_p1, RrC875_p3, RrC8979_p3, RrC903_p1, RrC9152_p2, RrC917_p2,
RrC9193_p1, RrC9236_p1, RrC9544_p1, RrC974_p6, RrC980_p2, RrC9934_p1, RrC9973_p1, RrC999_p3
